One subsystem of EMBL GEMs Methylacidiphilum kamchatkense Kam1, a genome-scale metabolic model of Methylacidiphilum kamchatkense Kam1: 12 reactions and 7 genes.
The model file names no subsystems; reactions are grouped by the subsystem or pathway that their identifiers have in BiGG, VMH, KEGG or MetaCyc, so a group may be only a fragment of its pathway.

1. Agmatine deaminase, EC 3.5.3.12
   Agmatine + H2O => H+ + Ammonium + N-Carbamoylputrescine  (cytosol)
   Genes: WP_039721692.1

2. N-carbamoylputrescine amidohydrolase
   2 H+ + 2 H2O + N-Carbamoylputrescine => Bicarbonate + Ammonium + Putrescine  (cytosol)
   Genes: WP_039721693.1

3. Cyanate aminohydrolase, EC 4.2.1.104
   Cyanate + 3 H+ + Bicarbonate => 2 CO2 + Ammonium  (cytosol)
   Genes: WP_039721038.1

4. Allantoinase, EC 3.5.2.5
   Allantoin + H2O => Allantoate + H+  (cytosol)

5. L-glutamate ferredoxin oxidoreductase, EC 1.4.7.1
   2-Oxoglutarate + L-Glutamine + 2 H+ + 2 Reduced ferredoxin => 2 L-Glutamate + 2 Oxidized ferredoxin  (cytosol)
   Genes: WP_039721435.1

6. GLYCL 2, EC 2.1.2.10
   CO2 + 5,10-Methylenetetrahydrofolate + Nicotinamide adenine dinucleotide - reduced + Ammonium => Glycine + Nicotinamide adenine dinucleotide + 5,6,7,8-Tetrahydrofolate  (cytosol)
   Genes: WP_039722187.1

7. Nitrate reductase (Ubiquinol-8)
   Ubiquinol-8 [cytosol] + Nitrate [periplasm] => Ubiquinone-8 [cytosol] + H2O [periplasm] + Nitrite [periplasm]

8. Nitrite Reductase (Ubiquinole-8, periplasm)
   3 Ubiquinol-8 [cytosol] + 2 H+ [periplasm] + Nitrite [periplasm] => 3 Ubiquinone-8 [cytosol] + 2 H2O [periplasm] + Ammonium [periplasm]

9. Nitric oxide dioxygenase, EC 1.14.12.17
   Nicotinamide adenine dinucleotide - reduced + 2 Nitric oxide + 2 O2 => H+ + Nicotinamide adenine dinucleotide + 2 Nitrate  (cytosol)
   Genes: WP_039721617.1

10. Nitrate reductase (Cytochrome c) periplasmic
   4 H+ [cytosol] + Nitrate [cytosol] + 2 Ferrocytochrome C [cytosol] => H2O [cytosol] + Nitrite [cytosol] + 2 H+ [periplasm] + 2 Ferricytochrome c [cytosol]

11. Nitric oxide dioxygenase, EC 1.14.12.17
   Nicotinamide adenine dinucleotide phosphate - reduced + 2 Nitric oxide + 2 O2 => H+ + Nicotinamide adenine dinucleotide phosphate + 2 Nitrate  (cytosol)
   Genes: WP_039721617.1

12. Ureidoglycolate hydrolase, EC 3.5.3.19
   2 H+ + H2O + (-)-Ureidoglycolate => CO2 + Glyoxylate + 2 Ammonium  (cytosol)
   Genes: WP_039720697.1

Subsystem: Nitrogen metabolism